Gut microbiome atlas model msp_1568: Reactions with no subsystem (part 2 of 2)
Organism: unclassified Prevotella (metagenomic species pangenome msp_1568)
387 reactions.

- TPP + Sedoheptulose7-phosphate <=> ribose-5-phosphate + 2-(1,2-Dihydroxyethyl)-TPP in the cytosol. D-Sedoheptulose-7-phosphate:thiamin diphosphate (EC 2.2.1.1), no gene assigned.
- NADPH + H+ + GDP-4-keto-6-L-deoxygalactose => NADP + GDP-L-fucose in the cytosol. rxn04866 (EC 1.1.1.271), no gene assigned.
- GDP-L-fucose + beta-D-Galactosyl-R <=> GDP + alpha-L-Fucosyl-1,2-beta-D-galactosyl-R in the cytosol. GDP-L-fucose:beta-D-galactosyl-R 2-fucosyltransferase (EC 2.4.1.69), no gene assigned.
- NADH + H+ + L-Sorbose => NAD + L-Iditol in the cytosol. L-iditol:NAD+ 2-oxidoreductase (EC 1.1.1.14), no gene assigned.
- H2O + 5'-Ribonucleotide => Phosphate + H+ + Ribonucleoside in the cytosol. 5'-ribonucleotide phosphohydrolase (EC 3.1.3.5), no gene assigned.
- ATP + CoA + H+ + fa1 => PPi + AMP + fa1coa in the cytosol. FACOAL140(ISO) (EC 6.2.1.3), no gene assigned.
- ATP + CoA + H+ + fa4 => PPi + AMP + fa4coa in the cytosol. FACOAL150(anteiso) (EC 6.2.1.3), no gene assigned.
- ATP + CoA + H+ + fa3 => PPi + AMP + fa3coa in the cytosol. FACOAL150(ISO) (EC 6.2.1.3), no gene assigned.
- ATP + CoA + H+ + fa6 => PPi + AMP + fa6coa in the cytosol. FACOAL160(ISO) (EC 6.2.1.3), no gene assigned.
- ATP + CoA + H+ + fa12 => PPi + AMP + fa12coa in the cytosol. FACOAL170(anteiso) (EC 6.2.1.3), no gene assigned.
- ATP + CoA + H+ + fa11 => PPi + AMP + fa11coa in the cytosol. FACOAL170(ISO) (EC 6.2.1.3), no gene assigned.
- H2S2O3 + O-Acetyl-L-serine + trdrd => Acetate + Sulfite + L-Cysteine + trdox in the cytosol. cysteine synthase (Thiosulfate) (EC 4.2.99.8, 2.5.1.47, 2.5.1.49), no gene assigned.
- H2O2 + 2 Cl- + 2 RH <=> 2 H2O + 2 RCl in the cytosol. Chloride:hydrogen-peroxide oxidoreductase (EC 1.11.1.10), no gene assigned.
- NADH + H+ + Ketone => NAD + Secondary alcohol in the cytosol. Secondary_alcohol:NAD+ oxidoreductase (EC 1.1.1.1), no gene assigned.
- H2O + Phosphate monoester => Phosphate + Alcohol + H+ in the cytosol. Orthophosphoric-monoester phosphohydrolase (alkaline optimum) (EC 3.1.3.1, 3.1.3.2), no gene assigned.
- 2 S-Adenosyl-L-methionine + S + Dethiobiotin => 2 L-Methionine + BIOT + 2 5'-Deoxyadenosine in the cytosol. Dethiobiotin:sulfur sulfurtransferase (EC 2.8.1.6), no gene assigned.
- 2 NADH + H+ + L-Histidine => H2O + 2 NAD + L-Histidinal in the cytosol. L-Histidinal:NAD+ oxidoreductase (EC 1.1.1.23), no gene assigned.
- NADP + H+ + Reducedferredoxin <=> NADPH + Oxidizedferredoxin in the cytosol. Ferredoxin:NADP+ oxidoreductase (EC 1.18.1.2), no gene assigned.
- CO2 + H+ + Succinyl-CoA + Reducedferredoxin <=> CoA + 2-Oxoglutarate + Oxidizedferredoxin in the cytosol. 2-oxoglutarate synthase (rev) (EC 1.2.7.3), no gene assigned.
- CoA + 2-Oxoglutarate + H+ + dTDP-4-acetamido-4,6-dideoxy-D-glucose <=> Acetyl-CoA + L-Glutamate + dTDP-4-oxo-6-deoxy-D-glucose in the cytosol. dTDP-4-acetamido-4,6-dideoxy-D-glucose:2-oxoglutarate (EC 2.6.1.33), no gene assigned.
- Acetyl-CoA + Maltose => CoA + Acetyl-maltose in the cytosol. Acetyl-CoA:maltose O-acetyltransferase (EC 2.3.1.79), no gene assigned.
- Acetyl-CoA + Chloramphenicol => CoA + Chloramphenicol 3-acetate in the cytosol. Acetyl-CoA:chloramphenicol O3-acetyltransferase (EC 2.3.1.28), no gene assigned.
- Acetyl-CoA + Spermidine => CoA + H+ + N8-Acetylspermidine in the cytosol. Spermidine acetyltransferase (N8) (EC 2.3.1.57), no gene assigned.
- 2 Acetyl-CoA + Spermine => 2 CoA + 2 H+ + N1,N12-Diacetylspermine in the cytosol. Spermidine acetyltransferase (spermine) (EC 2.3.1.57), no gene assigned.
- Acetyl-CoA + Histone-L-lysine => CoA + Acetylhistone in the cytosol. Acetyl-CoA:histone acetyltransferase (EC 2.3.1.48), no gene assigned.
- Acetyl-CoA + Phosphinothricin <=> CoA + N-Acetylphinothricin in the cytosol. acetyl-CoA:phosphinothricin N-acetyltransferase (EC 2.3.1.183), no gene assigned.
- ATP + L-Glutamate + 10-Formyltetrahydrofolate => ADP + Phosphate + H+ + 10-Formyl-THF-L-glutamate in the cytosol. 10-Formyltetrahydrofolate:L-glutamate ligase (ADP-forming) (EC 6.3.2.12, 6.3.2.17), no gene assigned.
- ATP + L-Glutamate + 10-Formyl-THF-L-glutamate => ADP + Phosphate + H+ + 10-Formyl-THF-polyglutamate in the cytosol. 10-Formyltetrahydrofolyl L-glutamate:L-glutamate gamma-ligase (EC 6.3.2.17), no gene assigned.
- 2-Oxoglutarate + 4-Hydroxy-L-glutamate <=> L-Glutamate + 4-Hydroxy-2-oxoglutarate in the cytosol. 4-Hydroxy-L-glutamate:2-oxoglutarate aminotransferase (EC 2.6.1.23, 2.6.1.1), no gene assigned.
- NADPH + CO2 + 2-Oxoglutarate => NADP + 2 H+ + Oxalosuccinate in the cytosol. Oxalosuccinate:NADP+ oxidoreductase (decarboxylating) (EC 1.1.1.42), no gene assigned.
- NADH + 2-Oxoglutarate + H+ => NAD + 2-Hydroxyglutarate in the cytosol. rxn11732 (EC 1.1.1.95), no gene assigned.
- NADH + H+ + Q => NAD + QH2 in the cytosol. NADH:ubiquinone oxidoreductase (EC 1.6.5.3), no gene assigned.
- H2O + Protein tyrosine phosphate => Phosphate + H+ + Protein tyrosine in the cytosol. Protein-tyrosine-phosphate phosphohydrolase (EC 3.1.3.48), no gene assigned.
- H2O + Protein glutamine => NH3 + Protein glutamate in the cytosol. Protein glutamine amidohydrolase (EC 3.5.1.44), no gene assigned.
- UDP-N-acetylglucosamine + 1-Phosphatidyl-myo-inositol <=> UDP + N-Acetyl-D-glucosaminylphosphatidylinositol in the cytosol. UDP-N-acetyl-D-glucosamine:phosphatidylinositol (EC 2.4.1.198), no gene assigned.
- UDP-galactose + beta-D-Galactosyl-1,4-N-acetyl-D-glucosaminyl-R <=> UDP + alpha-D-Galactosyl-1,3-beta-D-galactosyl-1,4-N-acetyl-D- glucosaminyl-R in the cytosol. UDPgalactose:beta-D-galactosyl-1,4-N-acetyl-D-glucosaminide (EC 2.4.1.87), no gene assigned.
- S-Adenosyl-L-methionine + DNA adenine => S-Adenosyl-homocysteine + H+ + DNA 6-methylaminopurine in the cytosol. rxn06285 (EC 2.1.1.72), no gene assigned.
- tRNA uridine => tRNA pseudouridine in the cytosol. tRNA-uridine uracilmutase (EC 5.4.99.12), no gene assigned.
- H2O + alpha-L-Fucoside => Alcohol + L-Fucose in the cytosol. alpha-L-fucoside fucohydrolase (EC 3.2.1.51), no gene assigned.
- (R)-3-Hydroxyacyl-CoA <=> H2O + cis-2,3-Dehydroacyl-CoA in the cytosol. (3R)-3-Hydroxyacyl-CoA hydro-lyase (EC 4.2.1.17), no gene assigned.
- H2O + ADP-D-ribosyl-[dinitrogen reductase] <=> ADP-D-ribose + [Dinitrogen reductase] in the cytosol. ADP-D-ribosyl-[dinitrogen reductase] ADPribosylhydrolase (EC 3.2.2.24), no gene assigned.
- H2O + GM3 => Neu5Ac + LacCer in the cytosol. rxn06394 (EC 3.2.1.18), no gene assigned.
- Base Q + tRNA guanine => H+ + Guanine + tRNA queuine in the cytosol. tRNA-guanine:queuine tRNA-ribosyltransferase (EC 2.4.2.29), no gene assigned.
- H2O + (S)-2-Haloacid <=> 2 H+ + Halide + (R)-2-Hydroxyacid in the cytosol. (S)-2-haloacid halidohydrolase (EC 3.8.1.2, 3.8.1.10), no gene assigned.
- NAD + Protein dithiol => NADH + H+ + Protein disulfide in the cytosol. NADH:protein-disulfide oxidoreductase (EC 1.8.1.8), no gene assigned.
- NADP + Protein dithiol <=> NADPH + H+ + Protein disulfide in the cytosol. NADPH:protein-disulfide oxidoreductase (EC 1.8.1.8), no gene assigned.
- UDP-glucose + (Glycerophosphate)n <=> UDP + alpha-D-Glucosylpoly(glycerol phosphate) in the cytosol. UDPglucose:poly(glycerol-phosphate) alpha-D-glucosyltransferase (EC 2.4.1.52), no gene assigned.
- H2O + S-(2-Hydroxyacyl)glutathione => GSH + 2-Hydroxy carboxylate in the cytosol. S-(2-Hydroxyacyl)glutathione hydrolase (EC 3.1.2.6), no gene assigned.
- trdrd + Ribonucleoside diphosphate => H2O + 2'-Deoxyribonucleoside diphosphate + trdox in the cytosol. 2'-Deoxyribonucleoside diphosphate:oxidized-thioredoxin (EC 1.17.4.1), no gene assigned.
- Ribonucleoside triphosphate + trdrd => H2O + 2'-Deoxyribonucleoside triphosphate + trdox in the cytosol. 2'-Deoxyribonucleoside triphosphate:oxydized-thioredoxin (EC 1.17.4.2), no gene assigned.
- ATP + H2CO3 + Holo-[carboxylase] <=> ADP + Phosphate + H+ + Carboxybiotin-carboxyl-carrier protein in the cytosol. biotin-carboxyl-carrier-protein:carbon-dioxide ligase (ADP-forming) (EC 6.3.4.14), no gene assigned.
- H2O + DGDG => Galactose + MGDG in the cytosol. Digalactosyl-diacylglycerol galactohydrolase (EC 3.2.1.22), no gene assigned.
- H2O + GD1a => Neu5Ac + GM1 in the cytosol. rxn06760 (EC 3.2.1.18), no gene assigned.
- H2O + GM1 => Galactose + GM2 in the cytosol. D-Galactosyl-N-acetyl-D-galactosaminyl-(N-acetylneuraminyl)-D- (EC 3.2.1.23), no gene assigned.
- H2O + GM2 => Neu5Ac + GA2 in the cytosol. rxn06752 (EC 3.2.1.18), no gene assigned.
- H2O + Cyanoglycoside => D-Glucose + Cyanohydrin in the cytosol. Cyanoglycoside glucohydrolase (EC 3.2.1.21), no gene assigned.
- UDP-glucose + 1,2-Diacyl-3-O-(alpha-D-glucopyranosyl)-sn-glycerol <=> UDP + Glcalpha1->2Glcalpha1->3acyl2Gro in the cytosol. UDP-glucose:1,2-diacyl-3-O-(alpha-D-glucopyranosyl)-sn-glycerol (EC 2.4.1.208), no gene assigned.
- cis-3-Chloro-2-propene-1-ol => 2 H+ + cis-3-Chloroallyl aldehyde in the cytosol. rxn06889 (EC 1.1.1.1), no gene assigned.
- H2O + Formyl-L-methionyl peptide <=> Formate + H+ + Methionyl peptide in the cytosol. Formyl-L-methionyl peptide amidohydrolase (EC 3.5.1.88), no gene assigned.
- 2 H+ + O2- + Reduced rubredoxin <=> H2O2 + Oxidized rubredoxin in the cytosol. rubredoxin:superoxide oxidoreductase (EC 1.15.1.2), no gene assigned.
- H2O + Amide => NH3 + Carboxylic acid in the cytosol. rxn07056 (EC 3.5.1.1, 3.5.1.2, 3.5.1.3, 3.5.1.4, 3.5.1.5, 3.5.1.6, 3.5.1.12, 3.5.1.19, 3.5.1.20, 3.5.1.29, 3.5.1.30, 3.5.1.35, 3.5.1.38, 3.5.1.42, 3.5.1.43, 3.5.1.44), no gene assigned.
- NH3 + Amide => H2O + H+ + Amidines in the cytosol. rxn07059 (EC 3.5.3.5, 3.5.3.6, 3.5.3.9, 3.5.3.12, 3.5.3.13), no gene assigned.
- CO2 + H+ + S-2-(Indol-3-yl)acetyl-CoA + Reducedferredoxin => CoA + Indolepyruvate + Oxidizedferredoxin in the cytosol. 3-(indol-3-yl)pyruvate:ferredoxin oxidoreductase (EC 1.2.7.8), no gene assigned.
- 2 GTP <=> 2 PPi + cdiGMP in the cytosol. rxn07846 (EC 4.6.1.-), no gene assigned.
- NADPH + H+ + 3-oxo-cis-dodec-5-enoyl-[acyl-carrier protein] => NADP + (R)-3-hydroxy-cis-dodec-5-enoyl-[acyl-carrier protein] in the cytosol. 3-oxoacyl-[acyl-carrier-protein] reductase (n-C12:1) (EC 1.1.1.100), no gene assigned.
- NADPH + H+ + 3-oxo-cis-myristol-7-eoyl-[acyl-carrier protein] => NADP + (R)-3-hydroxy-cis-myristol-7-eoyl-[acyl-carrier protein] in the cytosol. 3-oxoacyl-[acyl-carrier-protein] reductase (n-C14:1) (EC 1.1.1.100), no gene assigned.
- NADPH + H+ + 3-oxo-cis-palm-9-eoyl-[acyl-carrier protein] => NADP + (R)-3-hydroxy-cis-palm-9-eoyl-[acyl-carrier protein] in the cytosol. 3-oxoacyl-[acyl-carrier-protein] reductase (n-C16:1) (EC 1.1.1.100), no gene assigned.
- NADPH + H+ + 3-Oxooctadecanoyl-[acyl-carrier protein] => NADP + R-3-Hydroxyoctadecanoyl-acyl-carrierprotein- in the cytosol. 3-oxoacyl-[acyl-carrier-protein] reductase (n-C18:0) (EC 1.1.1.100), no gene assigned.
- NADPH + H+ + 3-oxo-cis-vacc-11-enoyl-[acyl-carrier protein] => NADP + (R)-3-hydroxy-cis-vacc-11-enoyl-[acyl-carrier protein] in the cytosol. 3-oxoacyl-[acyl-carrier-protein] reductase (n-C18:1) (EC 1.1.1.100), no gene assigned.
- NADPH + H+ + Acetoacetyl-ACP => NADP + (R)-3-Hydroxyacyl-[acyl-carrier protein] in the cytosol. 3-oxoacyl-[acyl-carrier-protein] reductase (n-C4:0) (EC 1.1.1.100), no gene assigned.
- S-Adenosyl-L-methionine + S + Dethiobiotin => L-Methionine + H+ + BIOT + 5'-Deoxyadenosine in the cytosol. Biotin synthase (EC 2.8.1.6), no gene assigned.
- ATP + 1,2-Diacyl-sn-glycerol didodecanoyl => ADP + 1,2-didodecanoyl-sn-glycerol 3-phosphate in the cytosol. diacylglycerol kinase (n-C12:0) (EC 2.7.1.107), no gene assigned.
- ATP + 1,2-Diacyl-sn-glycerol ditetradecanoyl => ADP + 1,2-ditetradecanoyl-sn-glycerol 3-phosphate in the cytosol. diacylglycerol kinase (n-C14:0) (EC 2.7.1.107), no gene assigned.
- ATP + 1,2-Diacyl-sn-glycerol ditetradec-7-enoyl => ADP + 1,2-ditetradec-7-enoyl-sn-glycerol 3-phosphate in the cytosol. diacylglycerol kinase (n-C14:1) (EC 2.7.1.107), no gene assigned.
- ATP + 1,2-Diacyl-sn-glycerol dihexadecanoyl => ADP + 1,2-dihexadecanoyl-sn-glycerol 3-phosphate in the cytosol. diacylglycerol kinase (n-C16:0) (EC 2.7.1.107), no gene assigned.
- ATP + 1,2-Diacyl-sn-glycerol dihexadec-9-enoyl => ADP + 1,2-dihexadec-9-enoyl-sn-glycerol 3-phosphate in the cytosol. diacylglycerol kinase (n-C16:1) (EC 2.7.1.107), no gene assigned.
- ATP + 1,2-Diacyl-sn-glycerol dioctadecanoyl => ADP + 1,2-dioctadecanoyl-sn-glycerol 3-phosphate in the cytosol. diacylglycerol kinase (n-C18:0) (EC 2.7.1.107), no gene assigned.
- ATP + 1,2-Diacyl-sn-glycerol dioctadec-11-enoyl => ADP + 1,2-dioctadec-11-enoyl-sn-glycerol 3-phosphate in the cytosol. diacylglycerol kinase (n-C18:1) (EC 2.7.1.107), no gene assigned.
- H2O + (2E)-Octadecenoyl-CoA => (S)-3-Hydroxyoctadecanoyl-CoA in the cytosol. 3-hydroxyacyl-CoA dehydratase (3-hydroxyoctadecanoyl-CoA) (EC 4.2.1.17), no gene assigned.
- ATP + CoA + H+ + Decanoate => PPi + AMP + Decanoyl-CoA in the cytosol. fatty-acid-CoA ligase (decanoate transport via vectoral Co-A coupling) (EC 6.2.1.3), no gene assigned.
- ATP + CoA + H+ + ddca => PPi + AMP + Lauroyl-CoA in the cytosol. fatty-acid-CoA ligase (dodecanoate transport via vectoral Co-A coupling) (EC 6.2.1.3), no gene assigned.
- ATP + CoA + H+ + tetradecenoate => PPi + AMP + Tetradecenoyl-CoA in the cytosol. fatty-acid-CoA ligase (tetradecenoate transport via vectoral Co-A coupling) (EC 6.2.1.3), no gene assigned.
- ATP + CoA + H+ + hexadecenoate => PPi + AMP + Hexadecenoyl-CoA in the cytosol. fatty-acid-CoA ligase (hexadecenoate transport via vectoral Co-A coupling) (EC 6.2.1.3), no gene assigned.
- ATP + CoA + H+ + ocdca => PPi + AMP + strcoa in the cytosol. fatty-acid-CoA ligase (octadecanoate transport via vectoral Co-A coupling) (EC 6.2.1.3), no gene assigned.
- ATP + CoA + H+ + octadecenoate => PPi + AMP + Octadecenoyl-CoA in the cytosol. fatty-acid-CoA ligase (octadecenoate transport via vectoral Co-A coupling) (EC 6.2.1.3), no gene assigned.
- ATP + CoA + H+ + Hexanoate => PPi + AMP + Hexanoyl-CoA in the cytosol. fatty-acid-CoA ligase (hexanoate transport via vectoral Co-A coupling) (EC 6.2.1.3), no gene assigned.
- ATP + CoA + H+ + octanoate => PPi + AMP + Octanoyl-CoA in the cytosol. fatty-acid-CoA ligase (octanoate transport via vectoral Co-A coupling) (EC 6.2.1.3), no gene assigned.
- ADPglucose + glycogen(n-1) <=> ADP + Glycogen in the cytosol. glycogen synthase (ADPGlc) (EC 2.4.1.21), no gene assigned.
- Glycogen <=> branching glycogen in the cytosol. 1,4-alpha-glucan branching enzyme (glycogen -> bglycogen) (EC 2.4.1.18), no gene assigned.
- UDP-glucose + glycogen(n-1) <=> UDP + Glycogen in the cytosol. glycogen synthase (UDPGlc) (EC 2.4.1.11), no gene assigned.
- Amylose <=> Glycogen in the cytosol. 1,4-alpha-glucan branching enzyme (EC 2.4.1.18), no gene assigned.
- H2O + Glycerophosphoserine => L-Serine + Glycerol-3-phosphate in the cytosol. Glycerophosphodiester phosphodiesterase (Glycerophosphoserine) (EC 3.1.4.46), no gene assigned.
- H2O + Glycerophosphoglycerol => Glycerol-3-phosphate + Glycerol in the cytosol. Glycerophosphodiester phosphodiesterase (Glycerophosphoglycerol) (EC 3.1.4.46), no gene assigned.
- ATP + L-Lysine + H+ + tRNA(Lys) => PPi + AMP + L-Lysine-tRNA (Lys) in the cytosol. Lysyl-tRNA synthetase (EC 6.1.1.6), no gene assigned.
- H2O + two disacharide linked murein units, pentapeptide crosslinked tetrapeptide (A2pm->D-ala) (middle of chain) <=> Ala-Ala + two disacharide linked murein units, tripeptide crosslinked tetrapeptide (A2pm->D-ala) (middle of chain) in the cytosol. murein L,D-carboxypeptidase (murein5px4p) (periplasm) (EC 3.4.17.13), no gene assigned.
- H2O + two linked disacharide pentapeptide murein units (uncrosslinked, middle of chain) <=> Ala-Ala + two linked disacharide pentapeptide and tripeptide murein units (uncrosslinked, middle of chain) in the cytosol. murein L,D-carboxypeptidase (murein5p5p) (periplasm) (EC 3.4.17.13), no gene assigned.
- H2O + dIMP => Phosphate + H+ + Deoxyinosine in the cytosol. 5'-nucleotidase (dIMP) (EC 3.1.3.5), no gene assigned.
- H2O + GTP => H+ + Guanosine + Triphosphate in the cytosol. Nucleoside triphosphate tripolyhydrolase (EC 3.1.5.1), no gene assigned.
- 3-phosphoadenylylsulfate + glutaredoxin (reduced) => Adenosine 3-5-bisphosphate + Sulfite + glutaredoxin (oxidized) in the cytosol. phosphoadenylyl-sulfate reductase (glutaredoxin) (EC 1.8.4.8), no gene assigned.
- H2O + Adenosine 3-5-bisphosphate => Phosphate + AMP + H+ in the cytosol. Adenosine 3',5'-bisphosphate 3'(2')-phosphohydrolase (EC 3.1.3.7), no gene assigned.
- H2O + Phosphatidylglycerophosphate didodecanoyl => Phosphate + H+ + Phosphatidylglycerol didodecanoyl in the cytosol. phosphatidylglycerol phosphate phosphatase (n-C14:0) (EC 3.1.3.27), no gene assigned.
- H2O + Phosphatidylglycerophosphate ditetradecanoyl => Phosphate + H+ + Phosphatidylglycerol ditetradecanoyl in the cytosol. phosphatidylglycerol phosphate phosphatase (n-C14:0) (EC 3.1.3.27), no gene assigned.
- H2O + Phosphatidylglycerophosphate ditetradec-7-enoyl => Phosphate + H+ + Phosphatidylglycerol ditetradec-7-enoyl in the cytosol. phosphatidylglycerol phosphate phosphatase (n-C14:1) (EC 3.1.3.27), no gene assigned.
- H2O + Phosphatidylglycerophosphate dihexadecanoyl => Phosphate + H+ + Phosphatidylglycerol dihexadecanoyl in the cytosol. phosphatidylglycerol phosphate phosphatase (n-C16:0) (EC 3.1.3.27), no gene assigned.
- H2O + Phosphatidylglycerophosphate dihexadec-9-enoyl => Phosphate + H+ + Phosphatidylglycerol dihexadec-9-enoyl in the cytosol. phosphatidylglycerol phosphate phosphatase (n-C16:1) (EC 3.1.3.27), no gene assigned.
- H2O + Phosphatidylglycerophosphate dioctadecanoyl => Phosphate + H+ + Phosphatidylglycerol dioctadecanoyl in the cytosol. phosphatidylglycerol phosphate phosphatase (n-C18:0) (EC 3.1.3.27), no gene assigned.
- H2O + Phosphatidylglycerophosphate dioctadec-11-enoyl => Phosphate + H+ + Phosphatidylglycerol dioctadec-11-enoyl in the cytosol. phosphatidylglycerol phosphate phosphatase (n-C18:1) (EC 3.1.3.27), no gene assigned.
- ATP + Phosphate + H+ <=> ADP + PPi in the cytosol. polyphosphate kinase (EC 2.7.4.1), no gene assigned.
- H2O + UDP-N-acetylglucosamine => UMP + N-Acetyl-D-glucosamine1-phosphate in the cytosol. UDP-N-acetyl-D-glucosamine pyrophosphohydrolase (periplasm) (EC 3.6.1.45), no gene assigned.
- H2O + N-Acetyl-D-glucosamine1-phosphate => Phosphate + H+ + N-Acetyl-D-glucosamine in the cytosol. N-acetyl-D-glucosamine 1-phosphatase (periplasm) (EC 3.1.3.10), no gene assigned.
- H2O + UDP-galactose => UMP + D-Galactose 1-phosphate in the cytosol. UDPgalactose pyrophosphohydrolase (EC 3.6.1.45), no gene assigned.
- H2O + D-Galactose 1-phosphate => Phosphate + H+ + Galactose in the cytosol. D-galactose 1-phosphatase (EC 3.1.3.10), no gene assigned.
- H2O + UDPglucuronate => UMP + D-Glucuronate 1-phosphate in the cytosol. UDP-D-glucuronate pyrophosphohydrolase (periplasm) (EC 3.6.1.45), no gene assigned.
- NADH + H+ + L-Sorbose => NAD + D-Gulitol in the cytosol. L-sorbitol dehydrogenase (L-sorbose-producing) (EC 1.1.1.14), no gene assigned.
- NADH + L-Glutamyl 5-phosphate <=> NAD + Phosphate + L-Glutamate5-semialdehyde in the cytosol. glutamate-5-semialdehyde dehydrogenase (EC 1.2.1.41), no gene assigned.
- ATP + CoA + H+ + hexacosanoate => PPi + AMP + Hexacosanoyl-CoA in the cytosol. fatty-acid--CoA ligase (n-C26:0), peroxisomal (EC 6.2.1.3), no gene assigned.
- ATP + CoA + H+ + tetracosanoate => PPi + AMP + Lignoceroyl-CoA in the cytosol. fatty-acid--CoA ligase (n-C24:0), peroxisomal (EC 6.2.1.3), no gene assigned.
- ATP + CoA + H+ + octadecynoate => PPi + AMP + Octadecynoyl-CoA in the cytosol. fatty-acid--CoA ligase (octadecynoate) (EC 6.2.1.3), no gene assigned.
- H2O + trans-Hexacos-2-enoyl-CoA <=> (S)-3-Hydroxyhexacosyl-CoA in the cytosol. 3-hydroxyacyl-CoA dehydratase (3-hydroxyhexacosyl-CoA), peroxisomal (EC 4.2.1.17), no gene assigned.
- NADH + H+ + Ubiquinone-6 => NAD + Ubiquinol-6 in the cytosol. NADH dehydrogenase, mitochondrial (EC 1.6.99.3), no gene assigned.
- S + Dethiobiotin => 2 H+ + BIOT in the cytosol. biotin synthase (EC 2.8.1.6), no gene assigned.
- 2 H2O + TPP => 2 Phosphate + 2 H+ + Thiamin in the cytosol. thiamin diphosphatase, extracellular (EC 3.1.3.2), no gene assigned.
- AIR => Phosphate + Glycolaldehyde + Toxopyrimidine in the cytosol. 4-amino-5-hydroxymethyl-2-methylpyrimidine synthetase, no gene assigned.
- S-Adenosyl-L-methionine + Cytosine => S-Adenosyl-homocysteine + H+ + 5-Methylcytosine in the cytosol. cytosine 5-methyltransferase (EC 2.1.1.37), no gene assigned.
- Starch <=> Dextrin in the cytosol. alpha-amylase (EC 3.2.1.1), no gene assigned.
- 2 H2O + Arabinan <=> 3 L-Arabinose in the cytosol. alpha-N-arabinofuranosidase (EC 3.2.1.55), no gene assigned.
- H2O + Phytate => Phosphate + H+ + Inositol 1,3,4,5,6-pentakisphosphate in the cytosol. 3-phytase (EC 3.1.3.8), no gene assigned.
- H2O + 1,4-beta-D-Xylan <=> Xylose in the cytosol. xylan 1,4-beta-xylosidase (EC 3.2.1.37), no gene assigned.
- ATP + CoA + Fatty acid (Iso-C16:1) => PPi + AMP + Iso-C16:1 CoA in the cytosol. fatty-acid--CoA ligase (Iso-C16:1) (EC 6.2.1.3), no gene assigned.
- ATP + CoA + Fatty acid (Anteiso-C17:1) => PPi + AMP + Anteiso-C17:1 CoA in the cytosol. fatty-acid--CoA ligase (anteiso-C17:1) (EC 6.2.1.3), no gene assigned.
- ATP + CoA + Fatty acid (Iso-C17:1) => PPi + AMP + Iso-C17:1 CoA in the cytosol. fatty-acid--CoA ligase (Iso-C17:1) (EC 6.2.1.3), no gene assigned.
- H2O + CMP + H+ => NH3 + UMP in the cytosol. dCMP deaminase (CMP) (EC 3.5.4.12), no gene assigned.
- NAD + TTP => NADP + dTDP in the cytosol. NAD kinase (dTTP) (EC 2.7.1.23), no gene assigned.
- H2O + ATP + Cbl <=> Phosphate + PPi + Calomide in the cytosol. cob(I)alamin adenosyltransferase (EC 2.5.1.17), no gene assigned.
- H2O + Phosphatidylglycerophosphate => Phosphate + H+ + Phospatidylglycerol (Ecoli) in the cytosol. Phosphatidylglycerol phosphate phosphatase (Ecoli) (EC 3.1.3.27), no gene assigned.
- 45 CDPglycerol + N-Acetyl-beta-D-mannosaminyl-1,4-N-acetyl-D- glucosaminyldiphosphoundecaprenol => 45 CMP + Prenol-45n teichoic acid in the cytosol. CDP-glycerol:poly(glycerophosphate) glycerophosphotransferase (EC 2.7.8.12), no gene assigned.
- 45 UDP-glucose + Prenol-45n teichoic acid => 45 UDP + Prenol-45n teichoic acid-glucose substituted in the cytosol. Poly(glycerol-phosphate) alpha-glucosyltransferase (EC 2.4.1.52), no gene assigned.
- CO2 + Diisoheptadecanoylphosphatidylethanolamine => 2 H+ + Diisoheptadecanoylphosphatidylserine in the cytosol. isoheptadecanoyl-phosphatidylserine decarboxylase (EC 4.1.1.65), no gene assigned.
- CO2 + Dianteisoheptadecanoylphosphatidylethanolamine => 2 H+ + Dianteisoheptadecanoylphosphatidylserine in the cytosol. anteisoheptadecanoyl-phosphatidylserine decarboxylase (EC 4.1.1.65), no gene assigned.
- CO2 + Diisotetradecanoylphosphatidylethanolamine => 2 H+ + Diisotetradecanoylphosphatidylserine in the cytosol. isotetradecanoyl-phosphatidylserine decarboxylase (EC 4.1.1.65), no gene assigned.
- CO2 + Diisopentadecanoylphosphatidylethanolamine => 2 H+ + Diisopentadecanoylphosphatidylserine in the cytosol. isopentadecanoyl-phosphatidylserine decarboxylase (EC 4.1.1.65), no gene assigned.
- CO2 + Dianteisopentadecanoylphosphatidylethanolamine => 2 H+ + Dianteisopentadecanoylphosphatidylserine in the cytosol. anteisopentadecanoyl-phosphatidylserine decarboxylase (EC 4.1.1.65), no gene assigned.
- CO2 + Diisohexadecanoylphosphatidylethanolamine => 2 H+ + Diisohexadecanoylphosphatidylserine in the cytosol. isohexadecanoyl-phosphatidylserine decarboxylase (EC 4.1.1.65), no gene assigned.
- ATP + 1,2-Diisoheptadecanoyl-sn-glycerol => ADP + 1,2-diisoheptadecanoyl-sn-glycerol 3-phosphate in the cytosol. isoheptadecanoyl-Diacylglycerol kinase (EC 2.7.1.107), no gene assigned.
- ATP + 1,2-Dianteisoheptadecanoyl-sn-glycerol => ADP + 1,2-dianteisoheptadecanoyl-sn-glycerol 3-phosphate in the cytosol. anteisoheptadecanoyl-Diacylglycerol kinase (EC 2.7.1.107), no gene assigned.
- ATP + 1,2-Diisotetradecanoyl-sn-glycerol => ADP + 1,2-diisotetradecanoyl-sn-glycerol 3-phosphate in the cytosol. isotetradecanoyl-Diacylglycerol kinase (EC 2.7.1.107), no gene assigned.
- ATP + 1,2-Diisopentadecanoyl-sn-glycerol => ADP + 1,2-diisopentadecanoyl-sn-glycerol 3-phosphate in the cytosol. isopentadecanoyl-Diacylglycerol kinase (EC 2.7.1.107), no gene assigned.
- ATP + 1,2-Dianteisopentadecanoyl-sn-glycerol => ADP + 1,2-dianteisopentadecanoyl-sn-glycerol 3-phosphate in the cytosol. anteisopentadecanoyl-Diacylglycerol kinase (EC 2.7.1.107), no gene assigned.
- ATP + 1,2-Diisohexadecanoyl-sn-glycerol => ADP + 1,2-diisohexadecanoyl-sn-glycerol 3-phosphate in the cytosol. isohexadecanoyl-Diacylglycerol kinase (EC 2.7.1.107), no gene assigned.
- H2O + Diisoheptadecanoylphosphatidylglycerophosphate => Phosphate + H+ + Diisoheptadecanoylphosphatidylglycerol in the cytosol. isoheptadecanoyl-Phosphatidylglycerophosphate phosphohydrolase (EC 3.1.3.27), no gene assigned.
- H2O + Dianteisoheptadecanoylphosphatidylglycerophosphate => Phosphate + H+ + Dianteisoheptadecanoylphosphatidylglycerol in the cytosol. anteisoheptadecanoyl-Phosphatidylglycerophosphate phosphohydrolase (EC 3.1.3.27), no gene assigned.
- H2O + Diisotetradecanoylphosphatidylglycerophosphate => Phosphate + H+ + Diisotetradecanoylphosphatidylglycerol in the cytosol. isotetradecanoyl-Phosphatidylglycerophosphate phosphohydrolase (EC 3.1.3.27), no gene assigned.
- H2O + Diisopentadecanoylphosphatidylglycerophosphate => Phosphate + H+ + Diisopentadecanoylphosphatidylglycerol in the cytosol. isopentadecanoyl-Phosphatidylglycerophosphate phosphohydrolase (EC 3.1.3.27), no gene assigned.
- H2O + Dianteisopentadecanoylphosphatidylglycerophosphate => Phosphate + H+ + Dianteisopentadecanoylphosphatidylglycerol in the cytosol. anteisopentadecanoyl-Phosphatidylglycerophosphate phosphohydrolase (EC 3.1.3.27), no gene assigned.
- H2O + Diisohexadecanoylphosphatidylglycerophosphate => Phosphate + H+ + Diisohexadecanoylphosphatidylglycerol in the cytosol. isohexadecanoyl-Phosphatidylglycerophosphate phosphohydrolase (EC 3.1.3.27), no gene assigned.
- 24 CDPglycerol + Diglucosyl-1,2 dipalmitoylglycerol => 24 CMP + Palmitoyllipoteichoic acid (n=24), linked, unsubstituted in the cytosol. palmitoyl-lipoteichoic acid synthesis (n=24), linked, unsubstituted (EC 2.7.8.12), no gene assigned.
- 24 UDP-glucose + Palmitoyllipoteichoic acid (n=24), linked, unsubstituted => 24 UDP + Palmitoyllipoteichoic acid (n=24), linked, glucose substituted in the cytosol. palmitoyl-lipoteichoic acid synthesis (n=24), linked, glucose substituted (EC 2.4.1.52), no gene assigned.
- 24 CDPglycerol + Diglucosyl-1,2 dimyristoylglycerol => 24 CMP + Myristoyllipoteichoic acid (n=24), linked, unsubstituted in the cytosol. myristoyl-lipoteichoic acid synthesis (n=24), linked, unsubstituted (EC 2.7.8.12), no gene assigned.
- 24 UDP-glucose + Myristoyllipoteichoic acid (n=24), linked, unsubstituted => 24 UDP + Myristoyllipoteichoic acid (n=24), linked, glucose substituted in the cytosol. myristoyl-lipoteichoic acid synthesis (n=24), linked, glucose substituted (EC 2.4.1.52), no gene assigned.
- 24 CDPglycerol + Diglucosyl-1,2 distearoylglycerol => 24 CMP + Stearoyllipoteichoic acid (n=24), linked, unsubstituted in the cytosol. stearoyl-lipoteichoic acid synthesis (n=24), linked, unsubstituted (EC 2.7.8.12), no gene assigned.
- 24 UDP-glucose + Stearoyllipoteichoic acid (n=24), linked, unsubstituted => 24 UDP + Stearoyllipoteichoic acid (n=24), linked, glucose substituted in the cytosol. stearoyl-lipoteichoic acid synthesis (n=24), linked, glucose substituted (EC 2.4.1.52), no gene assigned.
- 24 CDPglycerol + Diglucosyl-1,2 diisoheptadecanoylglycerol => 24 CMP + Isoheptadecanoyllipoteichoic acid (n=24), linked, unsubstituted in the cytosol. isoheptadecanoyl-lipoteichoic acid synthesis (n=24), linked, unsubstituted (EC 2.7.8.12), no gene assigned.
- 24 UDP-glucose + Isoheptadecanoyllipoteichoic acid (n=24), linked, unsubstituted => 24 UDP + Isoheptadecanoyllipoteichoic acid (n=24), linked, glucose substituted in the cytosol. isoheptadecanoyl-lipoteichoic acid synthesis (n=24), linked, glucose substituted (EC 2.4.1.52), no gene assigned.
- 24 CDPglycerol + Diglucosyl-1,2 dianteisoheptadecanoylglycerol => 24 CMP + Anteisoheptadecanoyllipoteichoic acid (n=24), linked, unsubstituted in the cytosol. anteisoheptadecanoyl-lipoteichoic acid synthesis (n=24), linked, unsubstituted (EC 2.7.8.12), no gene assigned.
- 24 UDP-glucose + Anteisoheptadecanoyllipoteichoic acid (n=24), linked, unsubstituted => 24 UDP + Anteisoheptadecanoyllipoteichoic acid (n=24), linked, glucose substituted in the cytosol. anteisoheptadecanoyl-lipoteichoic acid synthesis (n=24), linked, glucose substituted (EC 2.4.1.52), no gene assigned.
- 24 CDPglycerol + Diglucosyl-1,2 diisotetradecanoylglycerol => 24 CMP + Isotetradecanoyllipoteichoic acid (n=24), linked, unsubstituted in the cytosol. isotetradecanoyl-lipoteichoic acid synthesis (n=24), linked, unsubstituted (EC 2.7.8.12), no gene assigned.
- 24 UDP-glucose + Isotetradecanoyllipoteichoic acid (n=24), linked, unsubstituted => 24 UDP + Isotetradecanoyllipoteichoic acid (n=24), linked, glucose substituted in the cytosol. isotetradecanoyl-lipoteichoic acid synthesis (n=24), linked, glucose substituted (EC 2.4.1.52), no gene assigned.
- 24 CDPglycerol + Diglucosyl-1,2 diisopentadecanoylglycerol => 24 CMP + Isopentadecanoyllipoteichoic acid (n=24), linked, unsubstituted in the cytosol. isopentadecanoyl-lipoteichoic acid synthesis (n=24), linked, unsubstituted (EC 2.7.8.12), no gene assigned.
- 24 UDP-glucose + Isopentadecanoyllipoteichoic acid (n=24), linked, unsubstituted => 24 UDP + Isopentadecanoyllipoteichoic acid (n=24), linked, glucose substituted in the cytosol. isopentadecanoyl-lipoteichoic acid synthesis (n=24), linked, glucose substituted (EC 2.4.1.52), no gene assigned.
- 24 CDPglycerol + Diglucosyl-1,2 dianteisopentadecanoylglycerol => 24 CMP + Anteisopentadecanoyllipoteichoic acid (n=24), linked, unsubstituted in the cytosol. anteisopentadecanoyl-lipoteichoic acid synthesis (n=24), linked, unsubstituted (EC 2.7.8.12), no gene assigned.
- 24 UDP-glucose + Anteisopentadecanoyllipoteichoic acid (n=24), linked, unsubstituted => 24 UDP + Anteisopentadecanoyllipoteichoic acid (n=24), linked, glucose substituted in the cytosol. anteisopentadecanoyl-lipoteichoic acid synthesis (n=24), linked, glucose substituted (EC 2.4.1.52), no gene assigned.
- 24 CDPglycerol + Diglucosyl-1,2 diisohexadecanoylglycerol => 24 CMP + Isohexadecanoyllipoteichoic acid (n=24), linked, unsubstituted in the cytosol. isohexadecanoyl-lipoteichoic acid synthesis (n=24), linked, unsubstituted (EC 2.7.8.12), no gene assigned.
- 24 UDP-glucose + Isohexadecanoyllipoteichoic acid (n=24), linked, unsubstituted => 24 UDP + Isohexadecanoyllipoteichoic acid (n=24), linked, glucose substituted in the cytosol. isohexadecanoyl-lipoteichoic acid synthesis (n=24), linked, glucose substituted (EC 2.4.1.52), no gene assigned.
- ATP + CoA + H+ + fa1 => PPi + AMP + Iso-C14:0 CoA in the cytosol. fatty-acid--CoA ligase (Iso-C14:0) (EC 6.2.1.3), no gene assigned.
- ATP + CoA + H+ + fa4 => PPi + AMP + Anteiso-C15:0 CoA in the cytosol. fatty-acid--CoA ligase (anteiso-C15:0) (EC 6.2.1.3), no gene assigned.
- ATP + CoA + H+ + fa3 => PPi + AMP + Iso-C15:0 CoA in the cytosol. fatty-acid--CoA ligase (Iso-C15:0) (EC 6.2.1.3), no gene assigned.
- ATP + CoA + H+ + fa6 => PPi + AMP + Iso-C16:0 CoA in the cytosol. fatty-acid--CoA ligase (Iso-C16:0) (EC 6.2.1.3), no gene assigned.
- ATP + CoA + H+ + fa12 => PPi + AMP + Anteiso-C17:0 CoA in the cytosol. fatty-acid--CoA ligase (anteiso-C17:0) (EC 6.2.1.3), no gene assigned.
- ATP + CoA + H+ + fa11 => PPi + AMP + Iso-C17:0 CoA in the cytosol. fatty-acid--CoA ligase (Iso-C17:0) (EC 6.2.1.3), no gene assigned.
- 5-10-Methylenetetrahydrofolate + dUMP + FMNH2 <=> FMN + Tetrahydrofolate + dTMP in the cytosol. TMDSf (EC 2.1.1.45), no gene assigned.
- NAD + Tetrahydrofolate => NADH + 3 H+ + Folate in the cytosol. 5,6,7,8-Tetrahydrofolate:NAD+ oxidoreductase (EC 1.5.1.3), no gene assigned.
- NADP + Tetrahydrofolate => NADPH + 3 H+ + Folate in the cytosol. 5,6,7,8-Tetrahydrofolate:NADP+ oxidoreductase (EC 1.5.1.3), no gene assigned.
- S-Adenosyl-L-methionine + tRNA guanine => S-Adenosyl-homocysteine + tRNA containing N7-methylguanine in the cytosol. S-Adenosyl-L-methionine:tRNA (guanine-N7-)-methyltransferase (EC 2.1.1.33), no gene assigned.
- H2O + Penicillin G => H+ + Benzylpenicilloic acid in the cytosol. rxn11599 (EC 3.5.2.6), no gene assigned.
- NAD + 4-(Phosphonooxy)-threonine <=> NADH + CO2 + 3-Amino-2-oxopropyl phosphate in the cytosol. 4-(phosphonooxy)threonine:NAD oxidoreductase (EC 1.1.1.262), no gene assigned.
- Phosphate + 2 H+ + BET + trdrd => H2O + Acetylphosphate + (CH3)3N + trdox in the cytosol. acetyl-phosphate trimethylamine:thioredoxin disulfide (EC 1.21.4.4), no gene assigned.
- Fe2+ + Protoporphyrin <=> Heme + 2 H+ in the cytosol. ferrochelatase, no gene assigned.
- PPi + AICAR <=> PRPP + C04051 in the cytosol. adenine phosphoribosyltransferase (EC 2.4.2.7), no gene assigned.
- H2O + Crotonyl-CoA <=> 3-Hydroxybutyryl-CoA in the cytosol. 3-Hydroxybutyryl-CoA-hydratase, no gene assigned.
- NAD + 3-Hydroxybutyryl-CoA <=> NADH + H+ + Acetoacetyl-CoA in the cytosol. 3-Hydroxybutyryl-CoA-reductase, no gene assigned.
- NADP + H+ + ferrodoxin (reduced form 4:2) <=> NADPH + ferrodoxin (oxidized form 4:2) in the cytosol. ferredoxin-NADP reductase (EC 1.18.1.2), no gene assigned.
- NADH + H+ + methylmenaquinone 7 => NAD + methymenaquinol 7 in the cytosol. NADH dehydrogenase (methylmenaquinone7 & no proton) (EC 1.6.99.3), no gene assigned.
- L-Proline + Ubiquinone-8 => H+ + 1-Pyrroline-5-carboxylate + Ubiquinol-8 in the cytosol. proline oxidase (EC 1.5.1.2), no gene assigned.
- 4-Aminobutanal + 1,3-Propanediamine + FADH2 => H2O + FAD + Spermidine in the cytosol. Spermidine dehydrogenase, no gene assigned.
- 2 Undecaprenyl-diphospho-N-acetylmuramoyl--N-acetylglucosamine-L-ala-D-glu-meso-2-6-diaminopimeloyl-D-ala-D-ala => 2 H+ + 2 Bactoprenyl diphosphate + two linked disacharide pentapeptide murein units (uncrosslinked, middle of chain) in the cytosol. Peptidoglycan subunit synthesis, no gene assigned.
- ATP + tRNA uridine + C15812 <=> PPi + AMP + C15811 + tRNA containing s2U in the cytosol. [enzyme]-S-sulfanylcysteine:tRNA-uridine sulfurtransferase(ATP-hydrolysing) (EC 2.8.1.4), no gene assigned.
- GDP + Mannosylfructose 6-phosphate => D-fructose-6-phosphate + GDP-mannose in the cytosol. GDP-mannose: D-fructose-6-phosphate 2-alpha-D-mannosyltransferase (EC 2.4.1.246), no gene assigned.
- Undecaprenyl-diphospho-N-acetylmuramoyl-(N-acetylglucosamine)-L-alanyl-D-glutaminyl-L-lysyl-D-alanyl-D-alanine + 5 Glycyl-tRNA(Gly) => 5 H+ + Undecaprenyl-diphospho-N-acetylmuramoyl-(N-acetylglucosamine)-L- alanyl-D-glutaminyl-L-lysyl-(glycyl)5-D-alanyl-D-alanine + 5 tRNA(Gly) in the cytosol. L-Alanyl-tRNA:UDP-N-acetylmuramoyl-L-alanyl-D-glutamyl-L-lysyl-D- (EC 2.3.2.10), no gene assigned.
- 4 H+ + Undecaprenyl-diphospho-N-acetylmuramoyl-(N-acetylglucosamine)-L- alanyl-D-isoglutaminyl-L-lysyl-(glycyl)5-D-alanyl-D-alanine + 5 tRNA(Gly) => Undecaprenyl-diphospho-N-acetylmuramoyl-(N-acetylglucosamine)-L-alanyl-D-isoglutaminyl-L-lysyl-D-alanyl-D-alanine + 5 Glycyl-tRNA(Gly) in the cytosol. L-Alanyl-tRNA:UDP-N-acetylmuramoyl-L-alanyl-D-glutamyl-L-lysyl-D- (EC 2.3.2.10), no gene assigned.
- Undecaprenyl-diphospho-N-acetylmuramoyl-(N-acetylglucosamine)-L-alanyl-D-glutaminyl-meso-2,6-diaminopimeloyl-D-alanyl-D-alanine + 5 Glycyl-tRNA(Gly) => 5 H+ + Undecaprenyl-diphospho-N-acetylmuramoyl-(N-acetylglucosamine)-L- alanyl-D-glutaminyl-meso-2,6-diaminopimeloyl-(glycyl)5-D-alanyl-D- alanine + 5 tRNA(Gly) in the cytosol. L-Alanyl-tRNA:UDP-N-acetylmuramoyl-L-alanyl-D-glutamyl-L-lysyl-D- (EC 2.3.2.10), no gene assigned.